# One carbon pool by folate - Geotalea uraniireducens
KEGG pathway gur00670
Organism: Geotalea uraniireducens (Prokaryotes > Bacteria > Thermodesulfobacteriota > Geotalea)
The steps and any description are KEGG's general ones. This genome's genes are matched to them by orthology.
Class: Metabolism > Metabolism of cofactors and vitamins

[C1-unit interconversion, prokaryotes (module M00140, partly present)]
(1) Tetrahydrofolate <=> 5,10-Methylenetetrahydrofolate. 5,10-Methylenetetrahydrofolate + Glycine + H2O <=> Tetrahydrofolate + L-Serine (R00945, EC 2.1.2.1). Catalysed by glycine hydroxymethyltransferase: Gura_1881.
(2) 5,10-Methylenetetrahydrofolate <=> 5,10-Methenyltetrahydrofolate. 5,10-Methylenetetrahydrofolate + NADP+ <=> 5,10-Methenyltetrahydrofolate + NADPH (R01220, EC 1.5.1.5). Catalysed by methylenetetrahydrofolate dehydrogenase (NADP+) / methenyltetrahydrofolate cyclohydrolase: Gura_1169.
(3) 5,10-Methenyltetrahydrofolate <=> 10-Formyltetrahydrofolate. 5,10-Methenyltetrahydrofolate + H2O <=> 10-Formyltetrahydrofolate + H+ (R01655, EC 3.5.4.9). Catalysed by methylenetetrahydrofolate dehydrogenase (NADP+) / methenyltetrahydrofolate cyclohydrolase: Gura_1169.
(4) 10-Formyltetrahydrofolate <=> Tetrahydrofolate. Reaction R00943. No gene is listed for this step.

[Further reactions]
* 5-Methyltetrahydrofolate <=> Tetrahydrofolate. 5-Methyltetrahydrofolate + L-Homocysteine <=> Tetrahydrofolate + L-Methionine (R00946, EC 2.1.1.13). Catalysed by 5-methyltetrahydrofolate--homocysteine methyltransferase: Gura_0489; methionine synthase / methylenetetrahydrofolate reductase (NADH): Gura_0708.
* Tetrahydrofolate <=> 5,10-Methylenetetrahydrofolate. [Protein]-S8-aminomethyldihydrolipoyllysine + Tetrahydrofolate <=> Dihydrolipoylprotein + 5,10-Methylenetetrahydrofolate + Ammonia (R04125, EC 2.1.2.10). Catalysed by glycine cleavage system T protein (aminomethyltransferase): Gura_0339.
* Dihydrofolate <=> Tetrahydrofolate. Tetrahydrofolate + NAD+ <=> Dihydrofolate + NADH + H+ (R00936, EC 1.5.1.3). Catalysed by dihydrofolate reductase: Gura_0932.
* Dihydrofolate <=> Tetrahydrofolate. Tetrahydrofolate + NADP+ <=> Dihydrofolate + NADPH + H+ (R00939, EC 1.5.1.3). Catalysed by dihydrofolate reductase: Gura_0932.
* 5,10-Methylenetetrahydrofolate <=> Tetrahydrofolate. 5,10-Methylenetetrahydrofolate + dUMP + NADPH + H+ <=> Tetrahydrofolate + dTMP + NADP+ (R06613, EC 2.1.1.148). Catalysed by thymidylate synthase (FAD): Gura_4063.
* 5,10-Methylenetetrahydrofolate => 5-Methyltetrahydrofolate. 5-Methyltetrahydrofolate + NAD+ <=> 5,10-Methylenetetrahydrofolate + NADH + H+ (R07168, EC 1.5.1.54). Catalysed by methylenetetrahydrofolate reductase (NADH): Gura_1171; methionine synthase / methylenetetrahydrofolate reductase (NADH): Gura_0708.
* 5,10-Methenyltetrahydrofolate => Folinic acid. Folinic acid <=> 5,10-Methenyltetrahydrofolate + H2O (R02300, EC 2.1.2.10). Catalysed by glycine cleavage system T protein (aminomethyltransferase): Gura_0339.
* Folinic acid => 5,10-Methenyltetrahydrofolate. ATP + Folinic acid + H+ <=> ADP + Orthophosphate + 5,10-Methenyltetrahydrofolate (R02301, EC 6.3.3.2). Catalysed by 5-formyltetrahydrofolate cyclo-ligase: Gura_1099.
* 5,10-Methenyltetrahydrofolate => Tetrahydrofolate. 5'-Phosphoribosylglycinamide + 5,10-Methenyltetrahydrofolate + H2O <=> 5'-Phosphoribosyl-N-formylglycinamide + Tetrahydrofolate (R04326, EC 2.1.2.2). Catalysed by phosphoribosylglycinamide formyltransferase 1: Gura_2154.
* 10-Formyltetrahydrofolate => Tetrahydrofolate. L-Methionyl-tRNA + 10-Formyltetrahydrofolate <=> Tetrahydrofolate + N-Formylmethionyl-tRNA (R03940, EC 2.1.2.9). Catalysed by methionyl-tRNA formyltransferase: Gura_0819, Gura_3697.
* 10-Formyltetrahydrofolate <=> Tetrahydrofolate. 10-Formyltetrahydrofolate + 5'-Phosphoribosylglycinamide <=> Tetrahydrofolate + 5'-Phosphoribosyl-N-formylglycinamide (R04325, EC 2.1.2.2). Catalysed by phosphoribosylglycinamide formyltransferase 1: Gura_2154.
* 10-Formyltetrahydrofolate <=> Tetrahydrofolate. 10-Formyltetrahydrofolate + 1-(5'-Phosphoribosyl)-5-amino-4-imidazolecarboxamide <=> Tetrahydrofolate + 1-(5'-Phosphoribosyl)-5-formamido-4-imidazolecarboxamide (R04560, EC 2.1.2.3). Catalysed by phosphoribosylaminoimidazolecarboxamide formyltransferase / IMP cyclohydrolase: Gura_3847.
* Folate => Tetrahydrofolate. Tetrahydrofolate + 2 NAD+ <=> Folate + 2 NADH + 2 H+ (R00937, EC 1.5.1.3). Catalysed by dihydrofolate reductase: Gura_0932.
* Folate => Tetrahydrofolate. Tetrahydrofolate + 2 NADP+ <=> Folate + 2 NADPH + 2 H+ (R00940, EC 1.5.1.3). Catalysed by dihydrofolate reductase: Gura_0932.
* Folate <=> Dihydrofolate. Dihydrofolate + NAD+ <=> Folate + NADH + H+ (R02235, EC 1.5.1.3). Catalysed by dihydrofolate reductase: Gura_0932.
* Folate <=> Dihydrofolate. Dihydrofolate + NADP+ <=> Folate + NADPH + H+ (R02236, EC 1.5.1.3). Catalysed by dihydrofolate reductase: Gura_0932.

[Modules complete in this genome]
* Tetrahydrofolate biosynthesis, GTP => THF (M00126)
* Glycine cleavage system (M00621)
